One subsystem of EMBL GEMs Cedecea neteri SSMD04, a genome-scale metabolic model of Cedecea neteri SSMD04: 3 reactions and 6 genes.
The model file names no subsystems; reactions are grouped by the subsystem or pathway that their identifiers have in BiGG, VMH, KEGG or MetaCyc, so a group may be only a fragment of its pathway.

1. Phenylacetyl-CoA oxygenase/reductase
   H2 + O2 + Phenylacetyl-CoA => 1,2-Dihydroxy-1,2-dihydrophenylacetyl-CoA  (cytosol)
   Genes: WP_008461407.1 and WP_038472097.1 and WP_038472101.1 and WP_038472103.1 and WP_038472105.1

2. L-Phenylalanine carboxy-lyase, EC 4.1.1.53
   H+ + L-Phenylalanine => CO2 + Phenethylamine  (cytosol)

3. Phenethylamine oxidase, EC 1.4.3.6
   H2O + O2 + Phenethylamine => Hydrogen peroxide + Ammonium + Phenylacetaldehyde  (cytosol)
   Genes: WP_038472086.1

Genes: WP_038472086.1, WP_008461407.1, WP_038472097.1, WP_038472101.1, WP_038472103.1, WP_038472105.1

Subsystem: Phenylalanine metabolism